Fatty acid beta-oxidation in Methyloprofundus sedimenti

Class: Lipid metabolism. Proteins placed by automatic annotation (unreviewed entries).

Member: long-chain-acyl-CoA dehydrogenase (EC 1.3.8.8); medium-chain acyl-CoA dehydrogenase (EC 1.3.8.7). Genes: fadE (AU255_11810, A0A1V8MAA4)
  a long-chain 2,3-saturated fatty acyl-CoA + oxidized [electron-transfer flavoprotein] + H(+) = a long-chain (2E)-enoyl-CoA + reduced [electron-transfer flavoprotein] [RHEA:17721]
  a medium-chain 2,3-saturated fatty acyl-CoA + oxidized [electron-transfer flavoprotein] + H(+) = a medium-chain (2E)-enoyl-CoA + reduced [electron-transfer flavoprotein] [RHEA:14477]
Member: 3-hydroxyacyl-CoA dehydrogenase (EC 1.1.1.35). Genes: AU255_11815 (A0A1V8MAC9)
  a (3S)-3-hydroxyacyl-CoA + NAD(+) = a 3-oxoacyl-CoA + NADH + H(+) [RHEA:22432]
